Protein biosynthesis > translation initiation > Pre-Initiation Complex (PIC) module > eIF2 Met-tRNA binding factor activity > eIF2 Met-tRNA binding factor complex > eIF2-alpha component activity > kinase co-activator (ILITHYIA/GCN1)
Cucumis sativus, MapMan bin assignment (MapMan store resource 536)

Identifier: 17.3.1.2.1.1.3
Parent bin: Protein biosynthesis > translation initiation > Pre-Initiation Complex (PIC) module > eIF2 Met-tRNA binding factor activity > eIF2 Met-tRNA binding factor complex > eIF2-alpha component activity

Genes assigned to this bin (1):
- csav3_2g010070
